BMP4: predicted functional interactions
Reactome functional interaction network. Organism: Homo sapiens.

BMP4 has a predicted functional interaction (classifier score) with ACVR2A (0.94), BMP2 (0.88), BMP6 (0.89), BMP7 (0.94).